MapMan bin: Vesicle trafficking > post-Golgi trafficking > clathrin coated vesicle (CCV) machinery > AP-5 cargo adaptor complex
Species: Acer truncatum
Database: MapMan bin assignment (PLAZA 5.0)
Identifier: 22.3.1.6
Parent bin: Vesicle trafficking > post-Golgi trafficking > clathrin coated vesicle (CCV) machinery
Child terms with annotated genes: Vesicle trafficking > post-Golgi trafficking > clathrin coated vesicle (CCV) machinery > AP-5 cargo adaptor complex > large subunit zeta (AP5Z) (1); Vesicle trafficking > post-Golgi trafficking > clathrin coated vesicle (CCV) machinery > AP-5 cargo adaptor complex > large subunit beta (AP5B) (1); Vesicle trafficking > post-Golgi trafficking > clathrin coated vesicle (CCV) machinery > AP-5 cargo adaptor complex > medium subunit mu (AP5M) (1)

Vesicle trafficking > post-Golgi trafficking > clathrin coated vesicle (CCV) machinery > AP-5 cargo adaptor complex > large subunit zeta (AP5Z) (1):
Atru.chr2.3247

Vesicle trafficking > post-Golgi trafficking > clathrin coated vesicle (CCV) machinery > AP-5 cargo adaptor complex > large subunit beta (AP5B) (1):
Atru.chr11.1224

Vesicle trafficking > post-Golgi trafficking > clathrin coated vesicle (CCV) machinery > AP-5 cargo adaptor complex > medium subunit mu (AP5M) (1):
Atru.BG.88.p
